Clade-specific metabolism > Brassicaceae > glucosinolate degradation
Zostera marina, MapMan bin assignment (PLAZA 5.0)

Identifier: 30.1.2
Parent bin: Clade-specific metabolism > Brassicaceae
Child terms with annotated genes: Clade-specific metabolism > Brassicaceae > glucosinolate degradation > nitrilase (1)

Clade-specific metabolism > Brassicaceae > glucosinolate degradation > nitrilase (1):
- Zosma04g21620
